Organism: Rubrivivax albus. Proteins placed by automatic annotation (unreviewed entries).

Sub-pathway: UDP from UMP (UMPK route)
Step 1 of 1: UMP kinase (EC 2.7.4.22). Genes: pyrH (ENE75_04865, A0A3S2USN1)
  UMP + ATP = UDP + ADP [RHEA:24400]

Sub-pathway: CTP from UDP
Step 2 of 2: CTP synthase (glutamine hydrolyzing) (EC 6.3.4.2). Genes: pyrG (ENE75_13955, A0A437JUI6)
  UTP + L-glutamine + ATP + H2O = CTP + L-glutamate + ADP + phosphate + 2 H(+) [RHEA:26426]
  L-glutamine + H2O = L-glutamate + NH4(+) [RHEA:15889]
  UTP + NH4(+) + ATP = CTP + ADP + phosphate + 2 H(+) [RHEA:16597]

Pathway: CTP biosynthesis via de novo pathway (pyrimidine metabolism) in Rubrivivax albus.
